# Solute transport > channels > calcium-dependent anion channel (Ca-ClC)

Organism: Gossypium hirsutum
Source: MapMan bin assignment (PLAZA 5.0)

Genes assigned to this bin (2):
- Gohir.A10G062400
- Gohir.D10G064100

Identifier: 24.3.14
Parent bin: Solute transport > channels
